Methylglyoxal degradation in Paracoccus halophilus

Class: Secondary metabolite metabolism. Proteins placed by automatic annotation (unreviewed entries).

Sub-pathway: (R)-lactate from methylglyoxal
Step 2 of 2: hydroxyacylglutathione hydrolase (EC 3.1.2.6). Genes: gloB (IT41_01645, A0A099F7A3)
  an S-(2-hydroxyacyl)glutathione + H2O = a 2-hydroxy carboxylate + glutathione + H(+) [RHEA:21864]
